(R,R)-butane-2,3-diol biosynthesis in Nitrosotalea devaniterrae

Class: Polyol metabolism. Proteins placed by automatic annotation (unreviewed entries).

Sub-pathway: (R,R)-butane-2,3-diol from pyruvate
Step 2 of 3: acetolactate decarboxylase (EC 4.1.1.5). Genes: alsD (NDEV_1077, A0A128A3E3)
  (2S)-2-acetolactate + H(+) = (R)-acetoin + CO2 [RHEA:21580]
